EMBL GEMs Thermoanaerobacter cellulolyticus NA10, a genome-scale metabolic model of Thermoanaerobacter cellulolyticus NA10: subsystems with one or two reactions
The model file names no subsystems; reactions are grouped by the subsystem or pathway that their identifiers have in BiGG, VMH, KEGG or MetaCyc, so a group may be only a fragment of its pathway.

PHAs Metabolism
- (R)-3-Hydroxydecanoyl-[acyl-carrier protein] + CoA <-> Acyl carrier protein + (R)-Hydroxydecanoyl-CoA in the cytosol. 3 Hydroxyacyl ACPCoA Transacylase, no gene assigned.
- 3-Oxodecanoyl-CoA + H+ + NADPH <-> NADP+ + (R)-Hydroxydecanoyl-CoA in the cytosol. 3R  3 Hydroxyacyl CoANADP oxidoreductase (EC 1.1.1.36), no gene assigned.

Propanoate metabolism
- ATP + CoA + Propionate (n-C3:0) -> AMP + Propanoyl-CoA + Diphosphate in the cytosol. Acetyl-CoA synthase (propionate) (EC 6.2.1.17), no gene assigned.
- ATP + Bicarbonate + Propanoyl-CoA -> ADP + H+ + (S)-Methylmalonyl-CoA + Phosphate in the cytosol. Propionyl-CoA carboxylase (EC 6.4.1.3), encoded by WP_045164710.1 and WP_045164712.1.

Nucleotides
- DAMP + DATP <-> 2 DADP in the cytosol. Adenylate kinase (d form), encoded by WP_045164996.1.

Thiamine metabolism
- 5-amino-1-(5-phospho-D-ribosyl)imidazole + 2 H+ -> 4-Amino-5-hydroxymethyl-2-methylpyrimidine + Glycolaldehyde + Phosphate in the cytosol. 4 amino 5 hydroxymethyl 2 methylpyrimidine synthetase, encoded by WP_045166183.1.

IMP Biosynthesis
- 5-amino-1-(5-phospho-D-ribosyl)imidazole + CO2 <-> 5-amino-1-(5-phospho-D-ribosyl)imidazole-4-carboxylate + H+ in the cytosol. Phosphoribosylaminoimidazole carboxylase (EC 4.1.1.21), encoded by WP_045165847.1 and WP_045165848.1.

Glycerolipid metabolism
- D-Glyceraldehyde + H+ + NADPH -> Glycerol + NADP+ in the cytosol. Alcohol dehydrogenase  glycerol  NADP (EC 1.1.1.72), encoded by WP_045165229.1.

Purine metabolism
- Allantoin [extracellular space] + H+ [extracellular space] <-> Allantoin [cytosol] + H+ [cytosol]. Allantoin transport in via proton symport, no gene assigned.

Phenylalanine, tyrosine and tryptophan biosynthesis
- Chorismate + Ammonium -> Anthranilate + H+ + H2O + Pyruvate in the cytosol. Anthranilate synthase 2 (EC 4.1.3.27), encoded by WP_045164974.1 and WP_045164975.1.

Aromatic Compound degradation
- ATP + CoA + 4 H+ + Benzoate -> AMP + Diphosphate + Benzoyl-CoA in the cytosol. Benzoate CoA ligase (EC 6.2.1.25), no gene assigned.
- CoA + 4 H+ + O-Succinylbenzoyl-CoA <-> Succinyl-CoA + Benzoyl-CoA in the cytosol. Benzoylsuccinyl-CoA thiolase, no gene assigned.

Butanoate metabolism
- NAD+ + R R 2 3 Butanediol <-> H+ + NADH + R Acetoin in the cytosol. R R  butanediol dehydrogenase (EC 1.1.1.4), encoded by WP_045165322.1.
- CO2 + H2O <-> H+ + Bicarbonate in the cytosol. HCO3 equilibration reaction (EC 4.2.1.1), spontaneous (no gene).

Oxidative Phosphorylation
- ATP [cytosol] + H2O [cytosol] + Calcium [extracellular space] -> ADP [cytosol] + Calcium [cytosol] + H+ [cytosol] + Phosphate [cytosol]. Calcium transport via ABC system (EC 3.6.3.8), encoded by WP_045166214.1.
- H+ + NADPH + Oxidized thioredoxin -> NADP+ + Reduced thioredoxin in the cytosol. Thioredoxin reductase (NADPH) (EC 1.8.1.9), encoded by WP_045164573.1 or WP_045165487.1.

Cellulose Metabolism
- Phosphate + Cellobiose <-> D-Glucose 1-phosphate + D-Glucose in the cytosol. Cellobiose phosphorylase (EC 2.4.1.20), encoded by WP_045166233.1.
- 124 H2O + Celluose (n=500 repeating units, beta-1,4 glc) -> 125 Cellulose (n=4 repeating units) in the extracellular space. Endoglucanase (beta-1,4 glc) (extracellular), encoded by WP_045165093.1.

Secondary transporters
- 2-Dehydro-3-deoxy-D-gluconate [extracellular space] + H+ [extracellular space] <-> 2-Dehydro-3-deoxy-D-gluconate [cytosol] + H+ [cytosol]. 2-dehydro-3-deoxy-D-gluconate transport via proton symport, reversible, no gene assigned.
- H+ [extracellular space] + D-Sorbitol [extracellular space] -> H+ [cytosol] + D-Sorbitol [cytosol]. D sorbitol transport in via proton symport, no gene assigned.

Folate biosynthesis
- Dihydroneopterin -> Glycolaldehyde + 2 Amino 4 hydroxy 6 hydroxymethyl 7 8 dihydropteridine in the cytosol. Dihydroneopterin aldolase, encoded by WP_045165987.1.

Riboflavin metabolism
- GTP + 3 H2O -> Formate + 2 H+ + Diphosphate + 2 5 Diamino 6 hydroxy 4 5 phosphoribosylamino pyrimidine in the cytosol. GTP cyclohydrolase II, encoded by WP_045166314.1.
- H+ + H2O + 2 5 Diamino 6 hydroxy 4 5 phosphoribosylamino pyrimidine -> 5-Amino-6-(5'-phosphoribosylamino)uracil + Ammonium in the cytosol. Diaminohydroxyphosphoribosylaminopyrimidine deaminase, encoded by WP_052671532.1.

Galactose metabolism
- Alpha-D-Galactose 1-phosphate + H+ + UTP <-> Diphosphate + UDPgalactose in the cytosol. Galactose 1 phosphate uridylyltransferase (EC 2.7.7.64), encoded by WP_045165753.1.
- H2O + Raffinose -> D-Galactose + Sucrose in the cytosol. Raffinose galactohydrolase (EC 3.2.1.22), encoded by WP_045166242.1.

Glyoxylate Metabolism
- ATP + (R)-Glycerate -> 3-Phospho-D-glycerate + ADP + H+ in the cytosol. Glycerate kinase (EC 2.7.1.31), encoded by WP_045165223.1.

Glycogen Metabolism
- 1124 H2O + Glycogen (n=1500 repeat units) (glc alpha 1,4/6 glc) -> 750 D-Glucose + 375 Maltose in the extracellular space. Glycogen hydrolysis by samylases, encoded by WP_045165919.1.

Tyrosine metabolism
- 2-Hydroxyhepta-2-4-dienedioate <-> 2-Oxohept-3-ene-1,7-dioate in the cytosol. 2-hydroxyhepta-2,4-diene-1,7-dioate isomerase, encoded by WP_045165187.1.
- H2O + 2-Oxohept-3-ene-1,7-dioate -> 2,4-Dihydroxyhept-2-enedioate in the cytosol. 2-oxo-hept-3-ene-1,7-dioate hydratase (EC 4.2.1.-), no gene assigned.

Citrate cycle (TCA cycle)
- Isocitrate + NAD+ <-> 2-Oxoglutarate + CO2 + NADH in the cytosol. Isocitrate dehydrogenase (NAD) (EC 1.1.1.41), encoded by WP_045166273.1.

Laminarine Metabolism
- H2O + Laminaribiose -> 2 D-Glucose in the cytosol. Laminaribiase, encoded by WP_045166223.1.

Fructose and mannose metabolism
- GTP + H+ + D-Mannose 1-phosphate -> GDP-D-mannose + Diphosphate in the cytosol. Mannose 1 phosphate guanylyltransferase (EC 2.7.7.13), encoded by WP_045165964.1.
- NAD+ + D-Sorbitol -> D-Fructose + H+ + NADH in the cytosol. D sorbitol dehydrogenase  D fructose producing (EC 1.1.1.15), encoded by WP_045165322.1.

Photosynthesis
- H+ + NADPH + 0.5 O2 -> H2O + NADP+ in the cytosol. Mehler reaction (EC 1.6.3.2), encoded by WP_045164800.1.

Mannitol Metabolism
- NAD+ + D-Mannitol -> D-Fructose + H+ + NADH in the cytosol. Mannitol dehydrogenase (fructose) (EC 1.1.1.67), encoded by WP_045166424.1.
- NAD+ + D-Mannitol <-> H+ + D-Mannose + NADH in the cytosol. Mannitol dehydrogenase (EC 1.1.1.255), encoded by WP_045166424.1.

NAD Metabolism
- ATP + Deamino-NAD+ + L-Glutamine + H2O -> AMP + L-Glutamate + H+ + NAD+ + Diphosphate in the cytosol. Nicotinate-mononucleotide adenylyltransferase (EC 6.3.5.1), encoded by WP_045165980.1.
- Phosphate + N Ribosylnicotinamide C11H15N2O5 <-> H+ + Nicotinamide + Alpha-D-Ribose 1-phosphate in the cytosol. Purine nucleoside phosphorylase (EC 2.4.2.1), encoded by WP_045165038.1.

Nicotinate and nicotinamide metabolism
- H+ + Nicotinate + 5-Phospho-alpha-D-ribose 1-diphosphate -> Nicotinate D-ribonucleotide + Diphosphate in the cytosol. NAPRTase (EC 2.4.2.11), encoded by WP_045165707.1.

Biomass and maintenance functions
- ATP + H2O -> ADP + H+ + Phosphate in the cytosol. Nucleoside-triphosphatase (ATP) (EC 3.6.4.9), encoded by WP_045164592.1 or WP_045164879.1 or WP_045165336.1.
- ATP + H2O -> ADP + H+ + Phosphate in the cytosol. ATP maintenance requirement (EC 3.6.1.15, 3.6.1.3, 3.6.1.5), spontaneous (no gene).

Aromatic Acid Breakdown
- Phenylacetic acid [extracellular space] <-> Phenylacetic acid [periplasm]. Phenylacetic acid transport via outer membrane porin, encoded by WP_045165929.1.

Sulfur metabolism
- H2O + 3'-Phosphoadenylyl sulfate -> 2 H+ + Adenosine 3',5'-bisphosphate + Sulfate in the cytosol. PAPSSH (EC 3.6.2.2), no gene assigned.
- 2 Reduced glutathione + Thiosulfate <-> Oxidized glutathione + Hydrogen sulfide + Sulfite in the cytosol. Thiosulfate Reductase (EC 2.8.1.3), no gene assigned.

Nucleotides and nucleic acids
- ATP + N2-Formyl-N1-(5-phospho-D-ribosyl)glycinamide + L-Glutamine + H2O -> ADP + 2-(Formamido)-N1-(5-phospho-D-ribosyl)acetamidine + L-Glutamate + 2 H+ + Phosphate in the cytosol. Phosphoribosylformylglycinamidine synthase (EC 6.3.5.3), encoded by WP_045164814.1 and WP_045164815.1 and WP_083943496.1.
- ATP + 2-(Formamido)-N1-(5-phospho-D-ribosyl)acetamidine -> ADP + 5-amino-1-(5-phospho-D-ribosyl)imidazole + H+ + Phosphate in the cytosol. Phosphoribosylaminoimidazole synthetase (EC 6.3.3.1), encoded by WP_045164812.1.

Raffinose Metabolism
- H2O + Raffinose -> D-Fructose + Melibiose in the cytosol. Raffinose hydrolyzing enzyme (EC 3.2.1.26), encoded by WP_083943580.1.

Alternate Carbon source
- H2O + Raffinose -> D-Fructose + Melibiose in the periplasm. Raffinose hydrolase (EC 3.2.1.26), encoded by WP_083943580.1.

Glycogen and sucrose metabolism
- D-Fructose 6-phosphate + UDPglucose -> H+ + Sucrose 6-phosphate + UDP in the cytosol. Sucrose phosphate synthase (EC 2.4.1.14), no gene assigned.

Alanine, aspartate and glutamate metabolism
- Pyruvate + L-Serine <-> L-Alanine + Hydroxypyruvate in the cytosol. Serine-pyruvate aminotransferase (EC 2.6.1.51), encoded by WP_045165254.1.

Glyoxylate and dicarboxylate metabolism
- Glyoxylate + L-Serine <-> Glycine + Hydroxypyruvate in the cytosol. Serine-glyoxilate aminotransferase (EC 2.6.1.45), encoded by WP_045165254.1.

Oxidoreduction of electron transfer metabolites
- H+ + NADPH + Succinyl-CoA <-> CoA + NADP+ + Succinic semialdehyde in the cytosol. Succinyl-coA reductase (NADPH) (EC 1.2.1.76), no gene assigned.

ATP-driven transport
- ATP [cytosol] + H2O [cytosol] + L-Threonine [extracellular space] -> ADP [cytosol] + H+ [cytosol] + Phosphate [cytosol] + L-Threonine [cytosol]. L-threonine transport via ABC system, encoded by WP_045164751.1 and WP_045164752.1 and WP_045164753.1 and WP_045164754.1 and WP_045165521.1.

Glycine, serine, alanine, and threonine metabolism
- L-Threonine -> Acetaldehyde + Glycine in the cytosol. Threonine aldolase (EC 4.1.2.5), encoded by WP_045164865.1.

Tryptophan metabolism
- 2-Oxoglutarate + L-Tryptophan <-> L-Glutamate + Indolepyruvate in the cytosol. Tryptophan transaminase (EC 2.6.1.27), encoded by WP_045164781.1 or WP_045165136.1.

Aminosugar metabolism
- H2O + UDP-N-acetyl-D-glucosamine -> N-Acetyl-D-mannosamine + H+ + UDP in the cytosol. UDP-N-acetyl-D-glucosamine 2-epimerase (Hydrolysis) (EC 5.1.3.7), encoded by WP_045165154.1.

UREA CYCLE
- 2 H+ + H2O + Urea -> CO2 + 2 Ammonium in the cytosol. Urease (EC 3.5.1.5), encoded by WP_045166130.1 and WP_045166131.1 and WP_045166132.1.